Lactucaxanthin biosynthesis

Organism: Amborella trichopoda
Source: Plant Reactome R-ATR-1119492; GO: xanthophyll biosynthetic process (GO:0016123)

Inferred computationally, by protein orthology, from the curated rice pathway; names of forms and residue numbers follow that pathway's proteins.

Part of: Secondary metabolism

Steps in order:

Reaction 1: epsilon-ring hydroxylase
Equation: epsilon-carotene + O2 + hydrogen donor -> epsilon,epsilon-carotene-3-diol + H2O + hydrogen acceptor
Takes place in: cytosol
Catalyst: LUT1
Leads to: step 2

Reaction 2: epsilon-ring hydroxylase
Equation: epsilon,epsilon-carotene-3-diol + O2 + hydrogen donor -> lactucaxanthin + H2O + hydrogen acceptor
Takes place in: cytosol
Catalyst: LUT1

Participating genes (1): LUT1